Organism: Salix brachista. Proteins placed by automatic annotation (unreviewed entries).

Sub-pathway: L-threonine from L-aspartate
Step 1 of 5: aspartate kinase (EC 2.7.2.4). Genes: DKX38_021409 (A0A5N5K8E0), DKX38_003493 (A0A5N5NQ04)
  L-aspartate + ATP = 4-phospho-L-aspartate + ADP [RHEA:23776]
Step 1 of 5: aspartate kinase (EC 2.7.2.4); homoserine dehydrogenase (EC 1.1.1.3). Genes: DKX38_029522 (A0A5N5J3S1), DKX38_019924 (A0A5N5KHJ8)
  L-aspartate + ATP = 4-phospho-L-aspartate + ADP [RHEA:23776]
  L-homoserine + NADP(+) = L-aspartate 4-semialdehyde + NADPH + H(+) [RHEA:15761]
Step 2 of 5: aspartate-semialdehyde dehydrogenase (EC 1.2.1.11). Genes: DKX38_012991 (A0A5N5LQ56)
  L-aspartate 4-semialdehyde + phosphate + NADP(+) = 4-phospho-L-aspartate + NADPH + H(+) [RHEA:24284]
Step 3 of 5: homoserine dehydrogenase (EC 1.1.1.3). Genes: DKX38_006570 (A0A5N5N4N7)
  L-homoserine + NADP(+) = L-aspartate 4-semialdehyde + NADPH + H(+) [RHEA:15761]
Step 4 of 5: homoserine kinase (EC 2.7.1.39). Genes: DKX38_006631 (A0A5N5N2M9)
  L-homoserine + ATP = O-phospho-L-homoserine + ADP + H(+) [RHEA:13985]
Step 5 of 5: threonine synthase (EC 4.2.3.1). Genes: DKX38_003876 (A0A5N5N9M3), DKX38_001518 (A0A5N5P3Q2)
  O-phospho-L-homoserine + H2O = L-threonine + phosphate [RHEA:10840]

Pathway: L-threonine biosynthesis (amino-acid biosynthesis) in Salix brachista.
